# RNA biosynthesis > RNA polymerase II-dependent transcription > transcription initiation > TFIIf basal transcription factor heterodimer > subunit alpha

Organism: Zoysia japonica ssp. nagirizaki
Source: MapMan bin assignment (PLAZA 5.0)

Genes assigned to this bin (2):
- Zjn_sc00003.1.g06230.1.am.mk
- Zjn_sc00032.1.g01520.1.sm.mkhc

Identifier: 15.3.3.4.1
Parent bin: RNA biosynthesis > RNA polymerase II-dependent transcription > transcription initiation > TFIIf basal transcription factor heterodimer
